Organism: Mycolicibacterium phlei DSM 43239 = CCUG 21000. Proteins placed by automatic annotation (unreviewed entries).

Sub-pathway: UDP-N-acetyl-alpha-D-glucosamine from N-acetyl-alpha-D-glucosamine 1-phosphate
Step 1 of 1: UDP-N-acetylglucosamine diphosphorylase (EC 2.7.7.23); glucosamine-1-phosphate N-acetyltransferase (EC 2.3.1.157). Genes: glmU (MPHL21000_02850, A0A5N5VDE3)
  N-acetyl-alpha-D-glucosamine 1-phosphate + UTP + H(+) = UDP-N-acetyl-alpha-D-glucosamine + diphosphate [RHEA:13509]
  alpha-D-glucosamine 1-phosphate + acetyl-CoA = N-acetyl-alpha-D-glucosamine 1-phosphate + CoA + H(+) [RHEA:13725]

Pathway: UDP-N-acetyl-alpha-D-glucosamine biosynthesis (nucleotide-sugar biosynthesis) in Mycolicibacterium phlei DSM 43239 = CCUG 21000.
